Organism: Nitrosomonas marina. Proteins placed by automatic annotation (unreviewed entries).

Sub-pathway: CDP-diacylglycerol from sn-glycerol 3-phosphate
Step 3 of 3: phosphatidate cytidylyltransferase (EC 2.7.7.41). Genes: SAMN05216326_11462 (A0A1I0CFM0)
  a 1,2-diacyl-sn-glycero-3-phosphate + CTP + H(+) = a CDP-1,2-diacyl-sn-glycerol + diphosphate [RHEA:16229]

Pathway: CDP-diacylglycerol biosynthesis (phospholipid metabolism) in Nitrosomonas marina.
